EMBL GEMs Thalassobius maritimus DSM 28223: genome-scale metabolic model of Thalassobius maritimus DSM 28223
Built automatically with CarveMe from the RefSeq genome (Machado et al. 2018, PMID 30192979).

The model has 1546 reactions, 1135 metabolites and 750 genes. Metabolites by compartment: cytosol 836, periplasm 166, extracellular space 133.
The model file names no subsystems; reactions are grouped by the subsystem or pathway that their identifiers have in BiGG, VMH, KEGG or MetaCyc, so a group may be only a fragment of its pathway.

Subsystems (reactions, genes):
- Exchange and demand reactions: 137, 0
- Cofactor and Prosthetic Group Biosynthesis: 131, 113
- Cell Envelope Biosynthesis: 109, 40
- Glycerophospholipid metabolism: 104, 12
- Transport, Inner Membrane: 100, 50
- Nucleotide Salvage Pathway: 85, 49
- Alternate Carbon Metabolism: 81, 72
- Transport: 65, 51
- Membrane Lipid Metabolism: 58, 28
- Transport, Outer Membrane Porin: 57, 4
- Arginine and proline metabolism: 32, 29
- Inorganic Ion Transport and Metabolism: 27, 25
- Purine and Pyrimidine Biosynthesis: 20, 18
- Tyrosine, Tryptophan, and Phenylalanine Metabolism: 20, 29
- Glycolysis / Gluconeogenesis: 20, 28
- Transport, extracellular: 19, 6
- Lipopolysaccharide Biosynthesis / Recycling: 19, 12
- Murein Recycling: 17, 18
- Lysine metabolism: 16, 9
- Methionine Metabolism: 16, 14
- Oxidative Phosphorylation: 16, 21
- Valine, leucine, and isoleucine metabolism: 15, 17
- Folate Metabolism: 15, 15
- Transport, Outer Membrane: 14, 6
- Amino acids and related molecules: 14, 10
- Reactions with no subsystem: 14, 10
- PHAs Metabolism: 14, 1
- Threonine and Lysine Metabolism: 13, 14
- Histidine metabolism: 12, 15
- Pentose phosphate pathway: 12, 16
- Cysteine Metabolism: 11, 17
- Glycine and Serine Metabolism: 11, 11
- Murein Biosynthesis: 11, 7
- Citric Acid Cycle: 10, 10
- Carbohydrates and related molecules: 10, 5
- Nitrogen metabolism: 10, 12
- Amino Acid Metabolism: 9, 7
- Pyruvate metabolism: 9, 9
- Membrane Metabolism: 9, 1
- Vitamins and Cofactor Biosynthesis: 8, 6
- Alanine and Aspartate Metabolism: 7, 9
- Phosphate and sulfur: 7, 1
- Tyrosine metabolism: 6, 5
- Nucleotides and nucleic acids: 6, 5
- Aromatic Compounds Degradation, B Ketoadipate pathway: 6, 2
- Lipids: 6, 3
- Glutamate metabolism: 6, 7
- Polyprenyl Metabolism: 5, 2
- Anaplerotic Reactions: 5, 7
- 4 hydroxyphenylacetate catabolism: 4, 2
- Nucleotides: 4, 2
- Methylglyoxal Metabolism: 4, 6
- Valine, leucine and isoleucine degradation: 4, 3
- Fatty acid synthesis: 4, 2
- Central Metabolism: 4, 6
- Galactose metabolism: 4, 1
- Glycine, serine, alanine, and threonine metabolism: 4, 5
- Fatty Acid Degradation: 3, 3
- Riboflavin metabolism: 3, 4
- TCA cycle: 3, 5
- Glycerolipid metabolism: 3, 3
- Redox Metabolism: 3, 2
- Folate biosynthesis: 3, 2
- Fatty acid activation: 3, 3
- Fructose and mannose metabolism: 3, 4
- Glyoxylate and dicarboxylate metabolism: 3, 4
- Propanoate metabolism: 2, 2
- Nucleotide Metabolism: 2, 2
- Sulfur metabolism: 2, 2
- Glycine, serine and threonine metabolism: 2, 2
- Alternate Carbon and Nitrogen source, Amines and Polyamines Metabolism: 2, 2
- Aromatic Compound degradation: 2, 0
- Butanoate metabolism: 2, 2
- Other Amino Acid Metabolism: 2, 2
- Fatty Acid Metabolism: 2, 0
- Glyoxylate Metabolism: 2, 2
- NAD Metabolism: 2, 2
- Biomass and maintenance functions: 2, 3
- Gluconeogenesis: 2, 3
- Respiration: 2, 2
- Benzoate degradation: 1, 2
- Pyruvate Met: 1, 1
- Coenzymes and prosthetic groups: 1, 0
- Purine metabolism (De novo): 1, 2
- Stickland Reaction: 1, 1
- Other function: 1, 1
- Tetrahydrobiopterin: 1, 0
- Methane metabolism: 1, 2
- Wood Ljungadhl Pathway: 1, 1
- Membrane bioenergetics: 1, 0
- Glycolysis: 1, 0
- Putative Transporters: 1, 0
- One carbon pool by folate: 1, 3
- Purine metabolism: 1, 1
- Terpenoid backbone biosynthesis: 1, 1
- Citrate cycle (TCA cycle): 1, 1
- Fatty acid elongation: 1, 2
- Starch and sucrose metabolism: 1, 1
- Photosynthesis: 1, 1
- Inositol phosphate metabolism: 1, 0
- 1 2 Propanediol Catabolism: 1, 1
- Inositol Metabolism: 1, 1
- Energy Metabolism: 1, 1
- Other: 1, 0
- Aromatic Acid Breakdown: 1, 1
- Homogentisate Pathway: 1, 1
- Pentose and glucuronate interconversions: 1, 1
- Secondary transporters: 1, 0
- Alanine, aspartate and glutamate metabolism: 1, 1
- Oxidoreduction of electron transfer metabolites: 1, 1
- SUCC transport: 1, 1
- Cofactor and Prosthetic Group Metabolism: 1, 3
- Thiamine metabolism: 1, 1
- Tryptophan metabolism: 1, 6
- UREA CYCLE: 1, 3

Biomass reaction Biomass reaction: 0.000215957 10-Formyltetrahydrofolate + 0.497466 L-Alanine + 0.000215957 S-Adenosyl-L-methionine + 0.286451 L-Arginine + 0.233442 L-Asparagine + 0.233442 L-Aspartate + 52.4155 ATP + 0.00504062 Calcium + 0.00504062 Chloride + 0.000557809 Coenzyme A + 9.68419e-05 Co2+ + 0.129292 CTP + 0.000686609 Cu2+ + 0.0886878 L-Cysteine + 0.0253397 DATP + 0.0261638 DCTP + 0.0261638 DGTP + 0.0253397 DTTP + 0.000215957 Flavin adenine dinucleotide oxidized + 0.00650293 Fe2+ + 0.00756142 Fe3+ + 0.254849 L-Glutamine + 0.254849 L-Glutamate + 0.59329 Glycine + 0.208303 GTP + 47.0666 H2O + 0.0917461 L-Histidine + 0.281354 L-Isoleucine + 0.189029 Potassium + 0.436303 L-Leucine + 0.332324 L-Lysine + 0.148832 L-Methionine + 0.00840103 Magnesium + 0.000215957 5,10-Methylenetetrahydrofolate + 0.000669178 Mn2+ + 9.68419e-05 Menaquinol 8 + 0.00177318 Nicotinamide adenine dinucleotide + 0.000432883 Nicotinamide adenine dinucleotide phosphate + 0.179414 L-Phenylalanine + 0.214074 L-Proline + 0.000215957 Pyridoxal 5'-phosphate + 0.000215957 Riboflavin + 0.208977 L-Serine + 0.004201 Sulfate + 0.000215957 5,6,7,8-Tetrahydrofolate + 0.000215957 Thiamine diphosphate + 0.245675 L-Threonine + 0.0550478 L-Tryptophan + 0.133541 L-Tyrosine + 0.0968419 Undecaprenyl-diphospho-N-acetylmuramoyl-(N-acetylglucosamine)-L-ala-D-glu-meso-2,6-diaminopimeloyl-D-ala-D-ala + 0.139553 UTP + 0.409798 L-Valine + 0.000330231 Zinc => 52.2462 ADP + 52.2462 H+ + 52.242 Phosphate + 0.749462 Diphosphate